Glycolysis in Candidatus Kinetoplastidibacterium desouzai TCC079E

Class: Carbohydrate degradation. Proteins placed by automatic annotation (unreviewed entries).

Sub-pathway: D-glyceraldehyde 3-phosphate and glycerone phosphate from D-glucose
Step 4 of 4: fructose-bisphosphate aldolase (EC 4.1.2.13). Genes: CDSE_0351 (M1M338)
  beta-D-fructose 1,6-bisphosphate = D-glyceraldehyde 3-phosphate + dihydroxyacetone phosphate [RHEA:14729]

Sub-pathway: D-glyceraldehyde 3-phosphate from glycerone phosphate
Step 1 of 1: triose-phosphate isomerase (EC 5.3.1.1). Genes: tpiA (CDSE_0797, M1M4A6)
  D-glyceraldehyde 3-phosphate = dihydroxyacetone phosphate [RHEA:18585]

Sub-pathway: pyruvate from D-glyceraldehyde 3-phosphate
Step 2 of 5: phosphoglycerate kinase (EC 2.7.2.3). Genes: pgk (CDSE_0348, M1L1P7)
  (2R)-3-phosphoglycerate + ATP = (2R)-3-phospho-glyceroyl phosphate + ADP [RHEA:14801]
Step 3 of 5: phosphoglycerate mutase (2,3-diphosphoglycerate-dependent) (EC 5.4.2.11); phosphoglycerate mutase (2,3-diphosphoglycerate-independent) (EC 5.4.2.12). Genes: gpmA (CDSE_0066, M1LV96)
  (2R)-2-phosphoglycerate = (2R)-3-phosphoglycerate [RHEA:15901]
Step 4 of 5: phosphopyruvate hydratase (EC 4.2.1.11). Genes: eno (CDSE_0718, M1L2L6)
  (2R)-2-phosphoglycerate = phosphoenolpyruvate + H2O [RHEA:10164]
